A KEGG organism pathway
Organism: Paracoccidioides brasiliensis (Eukaryotes > Fungi > Ascomycetes > Eurotiomycetes)
Projected from a reference pathway through KEGG orthologs, so not all of it need apply to this organism.

## Reaction sequence 1
(1) Phosphoenolpyruvate + D-Erythrose 4-phosphate => 2-Dehydro-3-deoxy-D-arabino-heptonate 7-phosphate. Phosphoenolpyruvate + D-Erythrose 4-phosphate + H2O <=> 2-Dehydro-3-deoxy-D-arabino-heptonate 7-phosphate + Orthophosphate (R01826, EC 2.5.1.54). Catalysed by 3-deoxy-7-phosphoheptulonate synthase: PADG_00386, PADG_08021, PADG_03114.
(2) 2-Dehydro-3-deoxy-D-arabino-heptonate 7-phosphate => 3-Dehydroquinate. 2-Dehydro-3-deoxy-D-arabino-heptonate 7-phosphate <=> 3-Dehydroquinate + Orthophosphate (R03083, EC 4.2.3.4). Catalysed by pentafunctional AROM polypeptide: PADG_00875.
(3) 3-Dehydroquinate <=> 3-Dehydroshikimate. 3-Dehydroquinate <=> 3-Dehydroshikimate + H2O (R03084, EC 4.2.1.10). Catalysed by pentafunctional AROM polypeptide: PADG_00875.
(4) 3-Dehydroshikimate <=> Shikimate. Shikimate + NADP+ <=> 3-Dehydroshikimate + NADPH + H+ (R02413, EC 1.1.1.25). Catalysed by pentafunctional AROM polypeptide: PADG_00875.
(5) Shikimate => Shikimate 3-phosphate. ATP + Shikimate <=> ADP + Shikimate 3-phosphate (R02412, EC 2.7.1.71). Catalysed by pentafunctional AROM polypeptide: PADG_00875.
(6) Shikimate 3-phosphate <=> 5-O-(1-Carboxyvinyl)-3-phosphoshikimate. Phosphoenolpyruvate + Shikimate 3-phosphate <=> Orthophosphate + 5-O-(1-Carboxyvinyl)-3-phosphoshikimate (R03460, EC 2.5.1.19). Catalysed by pentafunctional AROM polypeptide: PADG_00875.
(7) 5-O-(1-Carboxyvinyl)-3-phosphoshikimate => Chorismate. 5-O-(1-Carboxyvinyl)-3-phosphoshikimate <=> Chorismate + Orthophosphate (R01714, EC 4.2.3.5). Catalysed by chorismate synthase: PADG_04487.

## Reaction sequence 2
(1) Chorismate => Anthranilate. Chorismate + Ammonia <=> Anthranilate + Pyruvate + H2O (R00985, EC 4.1.3.27). Catalysed by anthranilate synthase component I: PADG_04854; anthranilate synthase / indole-3-glycerol phosphate synthase / phosphoribosylanthranilate isomerase: PADG_07274. Alternatively: Chorismate + L-Glutamine <=> Anthranilate + Pyruvate + L-Glutamate (R00986, EC 4.1.3.27). Catalysed by anthranilate synthase component I: PADG_04854; anthranilate synthase / indole-3-glycerol phosphate synthase / phosphoribosylanthranilate isomerase: PADG_07274.
(2) Anthranilate <=> N-(5-Phospho-D-ribosyl)anthranilate. N-(5-Phospho-D-ribosyl)anthranilate + Diphosphate <=> Anthranilate + 5-Phospho-alpha-D-ribose 1-diphosphate (R01073, EC 2.4.2.18). Catalysed by anthranilate phosphoribosyltransferase: PADG_01789.
(3) N-(5-Phospho-D-ribosyl)anthranilate <=> 1-(2-Carboxyphenylamino)-1-deoxy-D-ribulose 5-phosphate (R03509, EC 5.3.1.24). Catalysed by anthranilate synthase / indole-3-glycerol phosphate synthase / phosphoribosylanthranilate isomerase: PADG_07274.
(4) 1-(2-Carboxyphenylamino)-1-deoxy-D-ribulose 5-phosphate <=> Indoleglycerol phosphate. 1-(2-Carboxyphenylamino)-1-deoxy-D-ribulose 5-phosphate <=> Indoleglycerol phosphate + CO2 + H2O (R03508, EC 4.1.1.48). Catalysed by anthranilate synthase / indole-3-glycerol phosphate synthase / phosphoribosylanthranilate isomerase: PADG_07274.
(5) Indoleglycerol phosphate <=> L-Tryptophan. L-Serine + Indoleglycerol phosphate <=> L-Tryptophan + D-Glyceraldehyde 3-phosphate + H2O (R02722, EC 4.2.1.20). Catalysed by tryptophan synthase: PADG_06955.

## Reaction sequence 3
(1) Chorismate <=> Prephenate (R01715, EC 5.4.99.5). Catalysed by chorismate mutase: PADG_05058.
(2) Prephenate => Phenylpyruvate. Prephenate <=> Phenylpyruvate + H2O + CO2 (R01373, EC 4.2.1.51). Catalysed by prephenate dehydratase: PADG_05878.
(3) Phenylpyruvate <=> L-Phenylalanine. L-Phenylalanine + 2-Oxoglutarate <=> Phenylpyruvate + L-Glutamate (R00694, EC 2.6.1.1, 2.6.1.5, 2.6.1.57, 2.6.1.9). Catalysed by histidinol-phosphate aminotransferase: PADG_00841; aromatic amino acid aminotransferase I / 2-aminoadipate transaminase: PADG_07646; aspartate aminotransferase, cytoplasmic: PADG_01404, PADG_03686; aspartate aminotransferase, mitochondrial: PADG_01621.

## Reaction sequence 4
(1) Chorismate <=> Prephenate. Reaction R01715 (PADG_05058), as in step 1 of reaction sequence 3.
(2) Prephenate <=> 3-(4-Hydroxyphenyl)pyruvate. Prephenate + NADP+ <=> 3-(4-Hydroxyphenyl)pyruvate + CO2 + NADPH + H+ (R01730, EC 1.3.1.13). Catalysed by prephenate dehydrogenase (NADP+): PADG_00336.
(3) 3-(4-Hydroxyphenyl)pyruvate <=> L-Tyrosine. L-Tyrosine + 2-Oxoglutarate <=> 3-(4-Hydroxyphenyl)pyruvate + L-Glutamate (R00734, EC 2.6.1.1, 2.6.1.5, 2.6.1.57, 2.6.1.9). Catalysed by histidinol-phosphate aminotransferase: PADG_00841; aromatic amino acid aminotransferase I / 2-aminoadipate transaminase: PADG_07646; aspartate aminotransferase, cytoplasmic: PADG_01404, PADG_03686; aspartate aminotransferase, mitochondrial: PADG_01621.

## Further reactions
- L-Arogenate => L-Phenylalanine. L-Arogenate <=> L-Phenylalanine + H2O + CO2 (R00691, EC 4.2.1.51). Catalysed by prephenate dehydratase: PADG_05878.
- 3-Dehydroshikimate => 3,4-Dihydroxybenzoate. 3-Dehydroshikimate <=> 3,4-Dihydroxybenzoate + H2O (R01627, EC 4.2.1.118). Catalysed by 3-dehydroshikimate dehydratase: PADG_08543.

The pathway described above: Phenylalanine, tyrosine and tryptophan biosynthesis - Paracoccidioides brasiliensis
KEGG pathway pbn00400
Class: Metabolism > Amino acid metabolism

## Modules complete in this genome
- Shikimate pathway, phosphoenolpyruvate + erythrose-4P => chorismate (M00022)
- Tryptophan biosynthesis, chorismate => tryptophan (M00023)
- Phenylalanine biosynthesis, chorismate => phenylpyruvate => phenylalanine (M00024)
- Tyrosine biosynthesis, chorismate => HPP => tyrosine (M00025)
